Organism: Brevibacillus gelatini. Proteins placed by automatic annotation (unreviewed entries).

Sub-pathway: UDP-N-acetyl-alpha-D-glucosamine from N-acetyl-alpha-D-glucosamine 1-phosphate
Step 1 of 1: UDP-N-acetylglucosamine diphosphorylase (EC 2.7.7.23); glucosamine-1-phosphate N-acetyltransferase (EC 2.3.1.157). Genes: glmU (EDM57_13305, A0A3M8AYG2)
  N-acetyl-alpha-D-glucosamine 1-phosphate + UTP + H(+) = UDP-N-acetyl-alpha-D-glucosamine + diphosphate [RHEA:13509]
  alpha-D-glucosamine 1-phosphate + acetyl-CoA = N-acetyl-alpha-D-glucosamine 1-phosphate + CoA + H(+) [RHEA:13725]

Pathway: UDP-N-acetyl-alpha-D-glucosamine biosynthesis (nucleotide-sugar biosynthesis) in Brevibacillus gelatini.
